Organism: Rattus norvegicus (translated from human by orthology)
Evidence: text mining, prediction, high-throughput screens or automatic expansion of pathway diagrams; not curated as such by hand

Text-mined or predicted regulation:
- Transcription factors without a cited paper, each regulates transcription of [this gene product]: A0A8I5ZMQ8, A6IHU9, A6KC47, E2f4, Egr1, Esr1, Ets1, Fos, Foxa1, Gata3, Tfap2c [PAZAR, DoRothEA confidence D]; Nfya, Nfyb [ENCODE-proximal]; Nrif1, Sp2 [ReMap, DoRothEA confidence D]

Target: M0R8P8
Identifier: M0R8P8